Organism: Oryza sativa ssp. indica
Source: MapMan bin assignment (PLAZA 5.0)

Genes assigned to this bin (1):
- OsR498G0917648500.01

MapMan bin: Nucleotide metabolism > purines > ribonucleotide (RN) anabolism > N-succinyl 5-aminoimidazole-4-carboxamide RN synthase
Identifier: 6.1.1.7
Parent bin: Nucleotide metabolism > purines > ribonucleotide (RN) anabolism
